Terpenoid backbone biosynthesis in Clostridium clariflavum DSM 19732
Subsystem of AGORA2 Clostridium clariflavum DSM 19732, a genome-scale metabolic model of Clostridium clariflavum DSM 19732, version 2.01. It holds 11 reactions and 8 genes.

reaction | equation | compartment | EC | gene rule | PMID
1-deoxy-D-xylulose 5-phosphate synthase | Glyceraldehyde 3-phosphate + proton + Pyruvate => Carbon dioxide + 1-deoxy-D-xylulose 5-phosphate | cytosol | 4.1.3.37 | 720554.3.2155.peg | -
1-deoxy-D-xylulose reductoisomerase, reversible | 1-deoxy-D-xylulose 5-phosphate + proton + Nicotinamide adenine dinucleotide phosphate - reduced <=> 2-C-methyl-D-erythritol 4-phosphate + Nicotinamide adenine dinucleotide phosphate | cytosol | 1.1.1.267 | g.27460.CDS.2515 | -
2-C-methyl-D-erythritol 4-phosphate cytidylyltransferase | 2-C-methyl-D-erythritol 4-phosphate + CTP + proton => 4-(cytidine 5-diphospho)-2-C-methyl-D-erythritol + Diphosphate | cytosol | 2.7.7.60 | g.27460.CDS.355 | -
4-(cytidine 5-diphospho)-2-C-methyl-D-erythritol kinase | 4-(cytidine 5-diphospho)-2-C-methyl-D-erythritol + ATP => 2-phospho-4-(cytidine 5-diphospho)-2-C-methyl-D-erythritol + ADP + proton | cytosol | 2.7.1.148 | g.27460.CDS.567 | -
2-C-methyl-D-erythritol 2,4-cyclodiphosphate synthase | 2-phospho-4-(cytidine 5-diphospho)-2-C-methyl-D-erythritol => 2-C-methyl-D-erythritol 2,4-cyclodiphosphate + CMP | cytosol | 4.6.1.12 | g.27460.CDS.496 | -
2C-methyl-D-erythritol 2,4 cyclodiphosphate dehydratase | 2-C-methyl-D-erythritol 2,4-cyclodiphosphate + Nicotinamide adenine dinucleotide - reduced => 1-hydroxy-2-methyl-2-(E)-butenyl 4-diphosphate + Water + Nicotinamide adenine dinucleotide | cytosol | 1.17.7.1 | g.27460.CDS.2594 | -
1-hydroxy-2-methyl-2-(E)-butenyl 4-diphosphate reductase (dmpp) | 1-hydroxy-2-methyl-2-(E)-butenyl 4-diphosphate + proton + Nicotinamide adenine dinucleotide - reduced => Dimethylallyl diphosphate + Water + Nicotinamide adenine dinucleotide | cytosol | 1.17.1.2 | - | -
geranylgeranyltranstransferase | 2-trans,6-trans,10-trans-geranylgeranyl diphosphate(3-) + Isopentenyl diphosphate => all-trans-Pentaprenyl diphosphate + Diphosphate | cytosol | 2.5.1.81 | g.27460.CDS.2157 or g.27460.CDS.2282 | -
trans-pentaprenyltranstransferase | Isopentenyl diphosphate + all-trans-Pentaprenyl diphosphate => all-trans-Hexaprenyl diphosphate + Diphosphate | cytosol | 2.5.1.90 | g.27460.CDS.2157 or g.27460.CDS.2282 | -
trans-hexaprenyltranstransferase | all-trans-Hexaprenyl diphosphate + Isopentenyl diphosphate => all-trans-Heptaprenyl diphosphate + Diphosphate | cytosol | 2.5.1.30 | g.27460.CDS.2157 or (unknown gene and g.27460.CDS.2282) | -
all-trans-Heptaprenyltransferase | all-trans-Heptaprenyl diphosphate + Isopentenyl diphosphate => all-trans-Octaprenyl diphosphate + Diphosphate | cytosol | 2.5.1.90 | g.27460.CDS.2157 | -